Pathway: Sulfur metabolism - Serratia proteamaculans
KEGG pathway spe00920
Organism: Serratia proteamaculans (Prokaryotes > Bacteria > Enterobacteria > Serratia)
Derived from the reference map by orthology, which does not show that the pathway is active here.
Class: Metabolism > Energy metabolism

Sulfur is an essential element for life and the metabolism of organic sulfur compounds plays an important role in the global sulfur cycle. Sulfur occurs in various oxidation states ranging from +6 in sulfate to -2 in sulfide (H2S). Sulfate reduction can occur in both an energy consuming assimilatory pathway and an energy producing dissimilatory pathway. The assimilatory pathway, which is found in a wide range of organisms, produces reduced sulfur compounds for the biosynthesis of S-containing amino acids and does not lead to direct excretion of sulfide. In the dissimilatory pathway, which is restricted to obligatory anaerobic bacterial and archaeal lineages, sulfate (or sulfur) is the terminal electron acceptor of the respiratory chain producing large quantities of inorganic sulfide. Both pathways start from the activation of sulfate by reaction with ATP to form adenylyl sulfate (APS). In the assimilatory pathway APS is converted to 3'-phosphoadenylyl sulfate (PAPS) and then reduced to sulfite, and sulfite is further reduced to sulfide by the assimilatory sulfite reductase. In the dissimilatory pathway APS is directly reduced to sulfite, and sulfite is further reduced to sulfide by the dissimilatory sulfite reductase. The capacity for oxidation of sulfur is quite widespread among bacteria and archaea, comprising phototrophs and chemolithoautotrophs. The SOX (sulfur-oxidation) system is a well-known sulfur oxidation pathway and is found in both photosynthetic and non-photosynthetic sulfur-oxidizing bacteria. Green sulfur bacteria and purple sulfur bacteria carry out anoxygenic photosynthesis with reduced sulfur compounds such as sulfide and elemental sulfur, as well as thiosulfate (in some species with the SOX system), as the electron donor for photoautotrophic growth. In some chemolithoautotrophic sulfur oxidizers (such as Thiobacillus denitrificans), it has been suggested that dissimilatory sulfur reduction enzymes operate in the reverse direction, forming a sulfur oxidation pathway from sulfite to APS and then to sulfate.

## Assimilatory sulfate reduction, sulfate => H2S (module M00176, complete in this genome)
(1) Sulfate <=> Adenylyl sulfate. ATP + Sulfate <=> Diphosphate + Adenylyl sulfate (R00529, EC 2.7.7.4). Catalysed by sulfate adenylyltransferase subunit 1: Spro_0819; sulfate adenylyltransferase subunit 2: Spro_0818.
(2) Adenylyl sulfate => 3'-Phosphoadenylyl sulfate. ATP + Adenylyl sulfate <=> ADP + 3'-Phosphoadenylyl sulfate (R00509, EC 2.7.1.25). Catalysed by adenylylsulfate kinase: Spro_0820.
(3) 3'-Phosphoadenylyl sulfate => Sulfite. Thioredoxin + 3'-Phosphoadenylyl sulfate <=> Thioredoxin disulfide + Sulfite + Adenosine 3',5'-bisphosphate (R02021, EC 1.8.4.8). Catalysed by phosphoadenosine phosphosulfate reductase: Spro_0812.
(4) Sulfite <=> Hydrogen sulfide. Hydrogen sulfide + 3 NADP+ + 3 H2O <=> Sulfite + 3 NADPH + 3 H+ (R00858, EC 1.8.1.2). Catalysed by sulfite reductase (NADPH) flavoprotein alpha-component: Spro_0810; sulfite reductase (NADPH) hemoprotein beta-component: Spro_0811.

## Cysteine biosynthesis, serine => cysteine (module M00021, complete in this genome)
(1) L-Serine => O-Acetyl-L-serine. L-Serine + Acetyl-CoA <=> O-Acetyl-L-serine + CoA (R00586, EC 2.3.1.30). Catalysed by serine O-acetyltransferase: Spro_2495, Spro_4814.
(2) O-Acetyl-L-serine + Hydrogen sulfide => L-Cysteine. O-Acetyl-L-serine + Hydrogen sulfide <=> L-Cysteine + Acetate (R00897, EC 2.5.1.47). Catalysed by cysteine synthase: Spro_1105, Spro_3447.

## Further reactions
3'-Phosphoadenylyl sulfate => Adenylyl sulfate. 3'-Phosphoadenylyl sulfate + H2O <=> Adenylyl sulfate + Orthophosphate (R00508, EC 3.1.3.7). Catalysed by 3'(2'), 5'-bisphosphate nucleotidase: Spro_0454.
O-Succinyl-L-homoserine + Hydrogen sulfide => Succinate + L-Homocysteine. O-Succinyl-L-homoserine + Hydrogen sulfide <=> L-Homocysteine + Succinate (R01288, EC 2.5.1.48). Catalysed by cystathionine gamma-synthase: Spro_4786.
Hydrogen sulfide => Polysulfide. n Hydrogen sulfide + n Quinone <=> Polysulfide + n Hydroquinone (R10152, EC 1.8.5.4). Catalysed by sulfide:quinone oxidoreductase: Spro_0796.
Dimethyl sulfoxide => Dimethyl sulfide. Dimethyl sulfide + Menaquinone + H2O <=> Dimethyl sulfoxide + Menaquinol (R09501, EC 1.8.5.3). Catalysed by anaerobic dimethyl sulfoxide reductase subunit B: Spro_1688; anaerobic dimethyl sulfoxide reductase subunit C: Spro_1689.
Thiosulfate => Sulfite. Thiosulfate + Cyanide ion <=> Sulfite + Thiocyanate (R01931, EC 2.8.1.1). Catalysed by thiosulfate/3-mercaptopyruvate sulfurtransferase: Spro_1432; thiosulfate sulfurtransferase: Spro_4638.
Tetrathionate => Thiosulfate. Tetrathionate + 2 e- <=> 2 Thiosulfate (R10150). Catalysed by tetrathionate reductase subunit A: Spro_1069; tetrathionate reductase subunit B: Spro_1067; tetrathionate reductase subunit C: Spro_1068.
L-Homoserine => O-Succinyl-L-homoserine. Succinyl-CoA + L-Homoserine <=> CoA + O-Succinyl-L-homoserine (R01777, EC 2.3.1.46). Catalysed by homoserine O-succinyltransferase/O-acetyltransferase: Spro_4504.
Taurine => Sulfite. Taurine + 2-Oxoglutarate + Oxygen <=> Sulfite + Aminoacetaldehyde + Succinate + CO2 (R05320, EC 1.14.11.17). Catalysed by taurine dioxygenase: Spro_4563.
Alkanesulfonate => Sulfite. Alkanesulfonate + Reduced FMN + Oxygen <=> Aldehyde + FMN + Sulfite + H2O (R07210, EC 1.14.14.5). Catalysed by FMN reductase: Spro_1739; alkanesulfonate monooxygenase: Spro_1737.
Methanesulfonic acid => Sulfite. Methanesulfonic acid + Reduced FMN + Oxygen <=> FMN + Sulfite + H2O + Formaldehyde (R10206, EC 1.14.14.34, 1.14.14.5). Catalysed by FMN reductase: Spro_1739; alkanesulfonate monooxygenase: Spro_1737.

## Other genes on the map
Spro_3457: sulfate ABC transporter, periplasmic sulfate-binding protein [K02048]
Spro_4806: sulfate ABC transporter, periplasmic sulfate-binding protein [K23163]
Spro_3456: sulfate ABC transporter, inner membrane subunit [K02046]
Spro_3455: sulfate ABC transporter, inner membrane subunit CysW [K02047]
Spro_3454: sulfate ABC transporter, ATPase subunit [K02045; EC 7.3.2.3]
Spro_4566: taurine ABC transporter, periplasmic binding protein [K15551]
Spro_4564: binding-protein-dependent transport systems inner membrane component [K15552]
Spro_4565: ABC transporter-related protein [K10831; EC 7.6.2.7]
Spro_1738: aliphatic sulfonates family ABC transporter, periplsmic ligand-binding protein [K15553]
Spro_1736: binding-protein-dependent transport systems inner membrane component [K15554]
Spro_1735: ABC transporter-related protein [K15555; EC 7.6.2.14]

## Compounds on the reference map, across all species
Acetate; Succinate; 3'-Phosphoadenylyl sulfate; Adenosine 3',5'-bisphosphate; Sulfate; L-Serine; L-Methionine; Acetaldehyde; Sulfur; Sulfite; L-Cysteine; L-Homocysteine; Adenylyl sulfate; Taurine; L-Homoserine; Hydrogen sulfide; Thiosulfate; Methanethiol; Acrylic acid; Dimethyl sulfide; Propenoyl-CoA; O-Acetyl-L-serine; 3-Hydroxypropanoate; O-Succinyl-L-homoserine; 4-Methylthio-2-oxobutanoic acid; Trithionate; Tetrathionate; S-Methyl-L-methionine; 2-(Methylthio)ethanesulfonate; S,S-Dimethyl-beta-propiothetin; 3-(Methylthio)propanoate; Dimethyl sulfone; Dimethyl sulfoxide; Methanesulfonic acid; Alkanesulfonate; S-Sulfanylglutathione; Polysulfide; 3-(Methylthio)propanoyl-CoA; 3-(Methylthio)acryloyl-CoA; (2R)-2-Hydroxy-4-(methylsulfanyl)butanoate; (2R)-4-(Dimethylsulfaniumyl)-2-hydroxybutanoate; Protein-trisulfide; 3-Aminopropyl(dimethyl)sulfanium; 3-Dimethylsulfoniopropionaldehyde

## Modules complete in this genome
Cysteine biosynthesis, serine => cysteine (M00021)
Assimilatory sulfate reduction, sulfate => H2S (M00176)

## Related pathways
Glycine, serine and threonine metabolism; Cysteine and methionine metabolism; Propanoate metabolism; Methane metabolism; Other carbon fixation pathways
